# Oxidative phosphorylation - Culex pipiens pallens (northern house mosquito)
KEGG pathway cpii00190
Organism: Culex pipiens pallens (northern house mosquito) (Eukaryotes > Animals > Insects > Diptera)
Genes are placed on KEGG's reference pathway by orthology. The organism may not use every step.
Class: Metabolism > Energy metabolism

## Reactions
* Succinate + Quinone => Fumarate + Hydroquinone. Quinone + Succinate <=> Hydroquinone + Fumarate (R02164, EC 1.3.5.1). Catalysed by succinate dehydrogenase (ubiquinone) flavoprotein subunit: 120424290; succinate dehydrogenase (ubiquinone) iron-sulfur subunit: SdhB (120423501); succinate dehydrogenase (ubiquinone) cytochrome b560 subunit: 120425282; succinate dehydrogenase (ubiquinone) membrane anchor subunit: 120428376, SdhD (120422094).
* Ubiquinone + NADH + H+ => Ubiquinol + NAD+. Ubiquinone + NADH + H+ + 4 H+ <=> Ubiquinol + NAD+ + 4 H+ (R11945, EC 7.1.1.2). Catalysed by NADH-ubiquinone oxidoreductase chain 1: ND1 (10200339); NADH-ubiquinone oxidoreductase chain 3: 120418467, ND3 (10200333); NADH-ubiquinone oxidoreductase chain 4: ND4 (10200335); NADH-ubiquinone oxidoreductase chain 4L: ND4L (10200336); NADH-ubiquinone oxidoreductase chain 5: ND5 (10200334); NADH dehydrogenase (ubiquinone) Fe-S protein 1: ND-75 (120430880); NADH dehydrogenase (ubiquinone) Fe-S protein 2: ND-49 (120415062); NADH dehydrogenase (ubiquinone) Fe-S protein 3: ND-30 (120413438); NADH dehydrogenase (ubiquinone) Fe-S protein 7: 120429571; NADH dehydrogenase (ubiquinone) Fe-S protein 8: ND-23 (120423855); NADH dehydrogenase (ubiquinone) flavoprotein 1: ND-51 (120428097); NADH dehydrogenase (ubiquinone) flavoprotein 2: ND-24 (120428957).
* Ubiquinone + Succinate <=> Ubiquinol + Fumarate (R13223, EC 1.3.5.1). Catalysed by succinate dehydrogenase (ubiquinone) flavoprotein subunit: 120424290; succinate dehydrogenase (ubiquinone) iron-sulfur subunit: SdhB.

## Other genes on the map
* ND-18 (120426800): NADH dehydrogenase [ubiquinone] iron-sulfur protein 4, mitochondrial [K03937]
* ND-15 (120418961): uncharacterized protein LOC120418961 [K03938]
* ND-13A (120413874): probable NADH dehydrogenase [ubiquinone] iron-sulfur protein 6, mitochondrial [K03939]
* ND-MWFE (120412900): uncharacterized protein LOC120412900 [K03945]
* ND-B8 (120414322): NADH dehydrogenase [ubiquinone] 1 alpha subcomplex subunit 2 [K03946]
* ND-MLRQ (120427414): cytochrome c oxidase subunit NDUFA4 [K03948]
* 120421732: cytochrome c oxidase subunit NDUFA4-like [K03948]
* ND-13B (120430782): NADH dehydrogenase [ubiquinone] 1 alpha subcomplex subunit 5 [K03949]
* 120420156: NADH dehydrogenase [ubiquinone] 1 alpha subcomplex subunit 6-like [K03950]
* ND-B14 (120421810): NADH dehydrogenase [ubiquinone] 1 alpha subcomplex subunit 6 [K03950]
* ND-19 (120413234): NADH dehydrogenase [ubiquinone] 1 alpha subcomplex subunit 8 [K03952]
* ND-39 (120415869): NADH dehydrogenase [ubiquinone] 1 alpha subcomplex subunit 9, mitochondrial [K03953]
* 120424120: NADH dehydrogenase [ubiquinone] 1 alpha subcomplex subunit 10, mitochondrial-like [K03954]
* 120430592: NADH dehydrogenase [ubiquinone] 1 alpha subcomplex subunit 10, mitochondrial-like [K03954]
* ND-ACP (120425296): acyl carrier protein, mitochondrial isoform X1 [K03955]
* ND-B17.2 (120414748): NADH dehydrogenase [ubiquinone] 1 alpha subcomplex subunit 12 [K11352]
* 120425201: NADH dehydrogenase [ubiquinone] 1 alpha subcomplex subunit 13-like [K11353]
* 120418979: NADH dehydrogenase [ubiquinone] 1 alpha subcomplex subunit 13-like [K11353]
* ND-MNLL (120427642): NADH dehydrogenase [ubiquinone] 1 beta subcomplex subunit 1 [K03957]
* 120432387: NADH dehydrogenase [ubiquinone] 1 beta subcomplex subunit 2, mitochondrial-like [K03958]
* ND-B12 (120431538): NADH dehydrogenase [ubiquinone] 1 beta subcomplex subunit 3 [K03959]
* 120416757: uncharacterized protein LOC120416757 [K03960]
* 128092744: uncharacterized protein LOC128092744 [K03960]
* ND-SGDH (120427611): NADH dehydrogenase [ubiquinone] 1 beta subcomplex subunit 5, mitochondrial [K03961]
* ND-B17 (120413618): uncharacterized protein LOC120413618 [K03962]
* ND-B18 (120417824): NADH dehydrogenase [ubiquinone] 1 beta subcomplex subunit 7 [K03963]
* ND-ASHI (120419072): NADH dehydrogenase [ubiquinone] 1 beta subcomplex subunit 8, mitochondrial [K03964]
* ND-B22 (120421130): NADH dehydrogenase [ubiquinone] 1 beta subcomplex subunit 9 [K03965]
* ND-PDSW (120420614): NADH dehydrogenase [ubiquinone] 1 beta subcomplex subunit 10 [K03966]
* 120431522: NADH dehydrogenase [ubiquinone] 1 beta subcomplex subunit 11, mitochondrial-like [K11351]
* 120422636: NADH dehydrogenase [ubiquinone] 1 beta subcomplex subunit 11, mitochondrial-like [K11351]
* ND-B14.5B (120427882): NADH dehydrogenase [ubiquinone] 1 subunit C2 isoform X1 [K03968]
* RFeSP (120421723): cytochrome b-c1 complex subunit Rieske, mitochondrial isoform X1 [K00411; EC 7.1.1.8]
* CYTB (10200338): cytochrome b [K00412]
* Cyt-c1 (120412609): cytochrome c1, heme protein, mitochondrial [K00413]
* UQCR-C2 (120430366): cytochrome b-c1 complex subunit 2, mitochondrial [K00415]
* UQCR-11 (120417872): cytochrome b-c1 complex subunit 6, mitochondrial [K00416]
* UQCR-14 (120425096): cytochrome b-c1 complex subunit 7 [K00417]
* UQCR-Q (120425962): cytochrome b-c1 complex subunit 8 [K00418]
* ox (120419568): cytochrome b-c1 complex subunit 9 [K00419]
* 120416755: cytochrome b-c1 complex subunit 10-like [K00420]
* 120418473: cytochrome b-c1 complex subunit 10-like [K00420]
* Cox10 (120422988): protoheme IX farnesyltransferase, mitochondrial [K02257; EC 2.5.1.141]
* COX3 (10200332): cytochrome c oxidase subunit III [K02262]
* COX1 (10200328): cytochrome c oxidase subunit I [K02256; EC 7.1.1.9]
* COX2 (10200329): cytochrome c oxidase subunit II [K02261]
* 120426846: cytochrome c oxidase subunit 4 isoform 1, mitochondrial-like [K02263]
* 120416497: cytochrome c oxidase subunit 5A, mitochondrial-like [K02264]
* 120426911: cytochrome c oxidase subunit 5A, mitochondrial-like [K02264]
* 120429731: cytochrome c oxidase subunit 5A, mitochondrial-like [K02264]
* 120423165: cytochrome c oxidase subunit 5A, mitochondrial-like [K02264]
* 120426843: cytochrome c oxidase subunit 5B, mitochondrial-like [K02265]
* levy (120425646): cytochrome c oxidase subunit 6A, mitochondrial [K02266]
* 120428059: cytochrome c oxidase subunit 6A, mitochondrial-like [K02266]
* 120412385: cytochrome c oxidase subunit 6B1-like [K02267]
* 120412384: cytochrome c oxidase subunit 6B1-like [K02267]
* cype (120413609): cytochrome c oxidase subunit 6C [K02268]
* 120415192: uncharacterized protein LOC120415192 [K02270]
* 120412599: cytochrome c oxidase subunit 7A, mitochondrial-like [K02270]
* Cox11 (120424596): cytochrome c oxidase assembly protein COX11, mitochondrial [K02258]
* 120422497: cytochrome c oxidase assembly protein COX15 homolog [K02259; EC 1.17.99.9]
* Cox17 (120432248): cytochrome c oxidase copper chaperone [K02260]
* 120419153: cytochrome c-2 [K08738]
* blw (120417470): ATP synthase subunit alpha, mitochondrial [K02132]
* ATPsynbeta (120418437): ATP synthase subunit beta, mitochondrial [K02133; EC 7.1.2.2]
* ATPsyngamma (120414675): ATP synthase subunit gamma, mitochondrial [K02136]
* ATPsyndelta (120424533): ATP synthase subunit delta, mitochondrial [K02134]
* 120418094: protein stunted-like [K02135]
* 120419901: protein stunted-like [K02135]
* ATP6 (10200331): ATP synthase F0 subunit 6 [K02126]
* ATPsynB (120419332): ATP synthase subunit b, mitochondrial [K02127]
* ATPsynC (120417923): ATP synthase lipid-binding protein, mitochondrial isoform X1 [K02128]
* 120424117: ATP synthase subunit d, mitochondrial-like [K02138]
* 120430598: ATP synthase subunit d, mitochondrial-like [K02138]
* ATPsynE (120420687): ATP synthase subunit e, mitochondrial [K02129]
* ATPsynF (120416219): putative ATP synthase subunit f, mitochondrial [K02130]
* 120417296: ATP synthase subunit g, mitochondrial-like [K02140]
* 120431744: ATP synthase subunit g, mitochondrial-like [K02140]
* 120414792: V-type proton ATPase catalytic subunit A [K02145; EC 7.1.2.2]
* 120418739: V-type proton ATPase subunit B [K02147]
* 120421090: V-type proton ATPase subunit B [K02147]
* Vha44 (120430974): V-type proton ATPase subunit C [K02148]
* 120426655: V-type proton ATPase subunit D 1 [K02149]
* 120427332: V-type proton ATPase subunit D 1-like [K02149]
* 120429629: V-type proton ATPase subunit D 1 [K02149]
* Vha26 (120412961): V-type proton ATPase subunit E [K02150]
* Vha14-1 (120426914): V-type proton ATPase subunit F [K02151]
* 120432172: V-type proton ATPase subunit G-like [K02152]
* 120414130: V-type proton ATPase subunit G-like [K02152]
* VhaSFD (120417288): V-type proton ATPase subunit H isoform X1 [K02144]
* 120424933: V-type proton ATPase 116 kDa subunit a 1-like isoform X1 [K02154]
* Vha100-1 (120425404): V-type proton ATPase 116 kDa subunit a 1 isoform X1 [K02154]
* 120420850: V-type proton ATPase 116 kDa subunit a 1-like isoform X1 [K02154]
* Vha16-1 (120424171): V-type proton ATPase 16 kDa proteolipid subunit c [K02155]
* 120418418: V-type proton ATPase 21 kDa proteolipid subunit c''-like [K03661]
* 120412505: V-type proton ATPase 21 kDa proteolipid subunit c''-like [K03661]
* VhaAC39-1 (120421456): V-type proton ATPase subunit d 1 [K02146]
* 120426341: V-type proton ATPase subunit e 2-like [K02153]
* VhaAC45 (120414826): V-type proton ATPase subunit S1 [K03662]
* Nurf-38 (120424508): inorganic pyrophosphatase isoform X2 [K11726; EC 3.6.1.1]

## Modules complete in this genome
* NADH:ubiquinone oxidoreductase, mitochondria (M00142)
* NADH dehydrogenase (ubiquinone) Fe-S protein/flavoprotein complex, mitochondria (M00143)
* Succinate dehydrogenase (ubiquinone) (M00148)
* Cytochrome bc1 complex respiratory unit (M00151)
* V-type ATPase, eukaryotes (M00160)
